MapMan bin: Lipid metabolism > lipid degradation > phospholipase activities > phospholipase A1 activities
Species: Secale cereale
Database: MapMan bin assignment (PLAZA 5.0)
Identifier: 5.7.2.1
Parent bin: Lipid metabolism > lipid degradation > phospholipase activities
Child terms with annotated genes: Lipid metabolism > lipid degradation > phospholipase activities > phospholipase A1 activities > phospholipase A1 (PC-PLA1) (22); Lipid metabolism > lipid degradation > phospholipase activities > phospholipase A1 activities > phospholipase A1 (PA-PLA1) (1); Lipid metabolism > lipid degradation > phospholipase activities > phospholipase A1 activities > phosphatidylglycerol lipase (PLIP1) (2)

Lipid metabolism > lipid degradation > phospholipase activities > phospholipase A1 activities > phospholipase A1 (PC-PLA1) (22):
GWHGASIY002873 GWHGASIY003253 GWHGASIY003495 GWHGASIY003496 GWHGASIY005141 GWHGASIY005142 GWHGASIY005252 GWHGASIY005256 GWHGASIY007834 GWHGASIY015360 GWHGASIY015364 GWHGASIY015577 GWHGASIY016955 GWHGASIY018674 GWHGASIY018675 GWHGASIY024335 GWHGASIY032307 GWHGASIY035054 GWHGASIY035802 GWHGASIY039429 GWHGASIY042797 GWHGASIY043103

Lipid metabolism > lipid degradation > phospholipase activities > phospholipase A1 activities > phospholipase A1 (PA-PLA1) (1):
- GWHGASIY039558

Lipid metabolism > lipid degradation > phospholipase activities > phospholipase A1 activities > phosphatidylglycerol lipase (PLIP1) (2):
GWHGASIY015209, GWHGASIY014655
